Protoheme biosynthesis in Rhodoferax koreensis

Class: Porphyrin-containing compound metabolism. Proteins placed by automatic annotation (unreviewed entries).

Sub-pathway: protoheme from protoporphyrin-IX
Step 1 of 1: protoporphyrin ferrochelatase (EC 4.98.1.1); coproporphyrin ferrochelatase (EC 4.99.1.9). Genes: hemH (RD110_09905, A0A1P8JUQ2)
  heme b + 2 H(+) = protoporphyrin IX + Fe(2+) [RHEA:22584]
  Fe-coproporphyrin III + 2 H(+) = coproporphyrin III + Fe(2+) [RHEA:49572]
